A KEGG organism pathway
Organism: Janthinobacterium svalbardensis (Prokaryotes > Bacteria > Betaproteobacteria > Janthinobacterium)
Derived from the reference map by orthology, which does not show that the pathway is active here.

## Reaction sequence 1
1. GTP => 2,5-Diamino-6-(5-phospho-D-ribosylamino)pyrimidin-4(3H)-one. GTP + 4 H2O <=> Formate + 2,5-Diamino-6-(5-phospho-D-ribosylamino)pyrimidin-4(3H)-one + 2 Orthophosphate (R00425, EC 3.5.4.25). Catalysed by GTP cyclohydrolase II: ribA (CNX70_20725); 3,4-dihydroxy 2-butanone 4-phosphate synthase / GTP cyclohydrolase II: ribB (CNX70_09410).
2. 2,5-Diamino-6-(5-phospho-D-ribosylamino)pyrimidin-4(3H)-one => 5-Amino-6-(5'-phosphoribosylamino)uracil. 2,5-Diamino-6-(5-phospho-D-ribosylamino)pyrimidin-4(3H)-one + H2O <=> 5-Amino-6-(5'-phosphoribosylamino)uracil + Ammonia (R03459, EC 3.5.4.26). Catalysed by diaminohydroxyphosphoribosylaminopyrimidine deaminase / 5-amino-6-(5-phosphoribosylamino)uracil reductase: ribD (CNX70_09390).
3. 5-Amino-6-(5'-phosphoribosylamino)uracil => 5-Amino-6-(5'-phospho-D-ribitylamino)uracil. 5-Amino-6-(5'-phospho-D-ribitylamino)uracil + NADP+ <=> 5-Amino-6-(5'-phosphoribosylamino)uracil + NADPH + H+ (R03458, EC 1.1.1.193). Catalysed by diaminohydroxyphosphoribosylaminopyrimidine deaminase / 5-amino-6-(5-phosphoribosylamino)uracil reductase: ribD.
4. 5-Amino-6-(5'-phospho-D-ribitylamino)uracil => 5-Amino-6-(1-D-ribitylamino)uracil. 5-Amino-6-(5'-phospho-D-ribitylamino)uracil + H2O <=> 5-Amino-6-(1-D-ribitylamino)uracil + Orthophosphate (R07280, EC 3.1.3.104). Catalysed by FMN hydrolase / 5-amino-6-(5-phospho-D-ribitylamino)uracil phosphatase: CNX70_27110.
5. New starting compound: D-Ribulose 5-phosphate => L-3,4-Dihydroxybutan-2-one 4-phosphate. D-Ribulose 5-phosphate <=> L-3,4-Dihydroxybutan-2-one 4-phosphate + Formate (R07281, EC 4.1.99.12). Catalysed by 3,4-dihydroxy 2-butanone 4-phosphate synthase: ribB (CNX70_20250); 3,4-dihydroxy 2-butanone 4-phosphate synthase / GTP cyclohydrolase II: ribB.
6. 5-Amino-6-(1-D-ribitylamino)uracil + L-3,4-Dihydroxybutan-2-one 4-phosphate => 6,7-Dimethyl-8-(D-ribityl)lumazine. 5-Amino-6-(1-D-ribitylamino)uracil + L-3,4-Dihydroxybutan-2-one 4-phosphate <=> 6,7-Dimethyl-8-(D-ribityl)lumazine + 2 H2O + Orthophosphate (R04457, EC 2.5.1.78). Catalysed by 6,7-dimethyl-8-ribityllumazine synthase: CNX70_09415, CNX70_16825.
7. 6,7-Dimethyl-8-(D-ribityl)lumazine => Riboflavin. 2 6,7-Dimethyl-8-(D-ribityl)lumazine <=> Riboflavin + 5-Amino-6-(1-D-ribitylamino)uracil (R00066, EC 2.5.1.9). Catalysed by riboflavin synthase: CNX70_09395.
8. Riboflavin => FMN. ATP + Riboflavin <=> ADP + FMN (R00549, EC 2.7.1.26). Catalysed by riboflavin kinase / FMN adenylyltransferase: CNX70_23625.
9. FMN => FAD. ATP + FMN <=> Diphosphate + FAD (R00161, EC 2.7.7.2). Catalysed by riboflavin kinase / FMN adenylyltransferase: CNX70_23625.

## Further reactions
- FMN => Riboflavin. FMN + H2O <=> Riboflavin + Orthophosphate (R00548, EC 3.1.3.102). Catalysed by FMN hydrolase / 5-amino-6-(5-phospho-D-ribitylamino)uracil phosphatase: CNX70_27110.
- Dimethylallyl phosphate + Reduced FMN => Prenylated FMNH2. Dimethylallyl phosphate + Reduced FMN <=> Prenylated FMNH2 + Orthophosphate (R11225, EC 2.5.1.129). Catalysed by flavin prenyltransferase: CNX70_00765.
- FMN => Reduced FMN. Reduced FMN + NADP+ <=> FMN + NADPH + H+ (R05706, EC 1.5.1.38). Catalysed by FMN reductase: msuE (CNX70_01435), ssuE (CNX70_12045).
- Dimethylallyl diphosphate => Dimethylallyl phosphate. Dimethylallyl diphosphate + H2O <=> Dimethylallyl phosphate + Orthophosphate (R12896, EC 3.6.1.-). Catalysed by ADP-ribose diphosphatase: CNX70_20790.

The pathway described above: Riboflavin metabolism - Janthinobacterium svalbardensis
KEGG pathway jsv00740
Class: Metabolism > Metabolism of cofactors and vitamins

## Modules complete in this genome
- Riboflavin biosynthesis, plants and bacteria, GTP => riboflavin/FMN/FAD (M00125)
